Organism: Oryza sativa ssp. indica
Source: MapMan bin assignment (PLAZA 5.0)

Genes assigned to this bin (1):
- OsR498G1018988100.01

MapMan bin: RNA biosynthesis > RNA polymerase II-dependent transcription > transcription co-activation > MEDIATOR complex > tail module > component MED16
Identifier: 15.3.4.4.3.6
Parent bin: RNA biosynthesis > RNA polymerase II-dependent transcription > transcription co-activation > MEDIATOR complex > tail module
